MapMan bin: secondary metabolism > isoprenoids > tocopherol biosynthesis > MPBQ/MSBQ methyltransferase
Species: Chlamydomonas reinhardtii
Database: MapMan bin assignment (MapMan 3, JGI v5.5)
Identifier: 16.1.3.3
Parent bin: secondary metabolism > isoprenoids > tocopherol biosynthesis

Genes assigned to this bin (1):
- CHLRE_14g625450v5 (uncharacterized protein)
